Organism: Streptomyces violaceusniger. Proteins placed by automatic annotation (unreviewed entries).

Other members. Genes: SVIO_077970 (A0A4D4L9X4), SVIO_065520 (A0A4D4LDA7)

Pathway: mycobactin biosynthesis (siderophore biosynthesis) in Streptomyces violaceusniger.
